Propanoate metabolism - Paenibacillus albus
KEGG pathway palb00640
Organism: Paenibacillus albus (Prokaryotes > Bacteria > Bacilli > Paenibacillus)
Projected from a reference pathway through KEGG orthologs, so not all of it need apply to this organism.
Class: Metabolism > Carbohydrate metabolism

## Reactions
Propanoyl-CoA <=> Propenoyl-CoA. Electron-transferring flavoprotein + Propanoyl-CoA <=> Reduced electron-transferring flavoprotein + Propenoyl-CoA (R04432, EC 1.3.8.1). Catalysed by butyryl-CoA dehydrogenase: EJC50_08495.
3-Oxopropanoate => Acetyl-CoA. 3-Oxopropanoate + CoA + NAD+ <=> Acetyl-CoA + CO2 + NADH + H+ (R00705, EC 1.2.1.18, 1.2.1.27). Catalysed by malonate-semialdehyde dehydrogenase (acetylating) / methylmalonate-semialdehyde dehydrogenase: EJC50_26085.
3-Oxopropanoate => Acetyl-CoA. 3-Oxopropanoate + CoA + NADP+ <=> Acetyl-CoA + CO2 + NADPH + H+ (R00706, EC 1.2.1.18). Catalysed by malonate-semialdehyde dehydrogenase (acetylating) / methylmalonate-semialdehyde dehydrogenase: EJC50_26085.
Oxaloacetate + Propanoyl-CoA <=> 2-Methylcitrate. 2-Methylcitrate + CoA <=> Propanoyl-CoA + Oxaloacetate + H2O (R00931, EC 2.3.3.5). Catalysed by 2-methylcitrate synthase: EJC50_08520, citZ (EJC50_11655).
2-Methylcitrate => (Z)-But-2-ene-1,2,3-tricarboxylate. 2-Methylcitrate <=> (Z)-But-2-ene-1,2,3-tricarboxylate + H2O (R04424, EC 4.2.1.79). Catalysed by 2-methylcitrate dehydratase: EJC50_08525.
(Z)-But-2-ene-1,2,3-tricarboxylate <=> (2S,3R)-3-Hydroxybutane-1,2,3-tricarboxylate. (2S,3R)-3-Hydroxybutane-1,2,3-tricarboxylate <=> (Z)-But-2-ene-1,2,3-tricarboxylate + H2O (R04425, EC 4.2.1.99). Catalysed by aconitate hydratase A / 2-methylisocitrate dehydratase: acnA (EJC50_07285).
(2S,3R)-3-Hydroxybutane-1,2,3-tricarboxylate <=> Succinate. (2S,3R)-3-Hydroxybutane-1,2,3-tricarboxylate <=> Pyruvate + Succinate (R00409, EC 4.1.3.30). Catalysed by methylisocitrate lyase: EJC50_08515.
Propanoyl-CoA <=> Propionyladenylate. Propionyladenylate + CoA <=> AMP + Propanoyl-CoA (R00926, EC 6.2.1.1). Catalysed by acetyl-CoA synthetase: EJC50_17030, acsA (EJC50_22300).
Propionyladenylate <=> Propanoate. ATP + Propanoate <=> Diphosphate + Propionyladenylate (R01354, EC 6.2.1.1). Catalysed by acetyl-CoA synthetase: EJC50_17030, acsA.
Propanoyl-CoA => 2-Oxobutanoate. 2 Oxidized ferredoxin + 2-Oxobutanoate + CoA <=> 2 Reduced ferredoxin + Propanoyl-CoA + CO2 + 2 H+ (R01199, EC 1.2.7.1). Catalysed by pyruvate ferredoxin oxidoreductase alpha subunit: EJC50_21300; pyruvate ferredoxin oxidoreductase gamma subunit: EJC50_21305.
Propanoyl phosphate <=> Propanoyl-CoA. Propanoyl-CoA + Orthophosphate <=> Propanoyl phosphate + CoA (R00921, EC 2.3.1.8). Catalysed by putative phosphotransacetylase: pduL (EJC50_15565).
Thiamin diphosphate + 2-Oxobutanoate => 2-(alpha-Hydroxypropyl)thiamine diphosphate. 2-Oxobutanoate + Thiamin diphosphate <=> 2-(alpha-Hydroxypropyl)thiamine diphosphate + CO2 (R10996, EC 1.2.4.4). Catalysed by 2-oxoisovalerate dehydrogenase E1 component subunit alpha: EJC50_14025; 2-oxoisovalerate dehydrogenase E1 component subunit beta: EJC50_14030.
2-(alpha-Hydroxypropyl)thiamine diphosphate + Enzyme N6-(lipoyl)lysine <=> Enzyme N6-(S-propyldihydrolipoyl)lysine + Thiamin diphosphate (R10997, EC 1.2.4.4). Catalysed by 2-oxoisovalerate dehydrogenase E1 component subunit alpha: EJC50_14025; 2-oxoisovalerate dehydrogenase E1 component subunit beta: EJC50_14030.
Enzyme N6-(S-propyldihydrolipoyl)lysine => Enzyme N6-(dihydrolipoyl)lysine + Propanoyl-CoA. Propanoyl-CoA + Enzyme N6-(dihydrolipoyl)lysine <=> CoA + Enzyme N6-(S-propyldihydrolipoyl)lysine (R10998, EC 2.3.1.168). Catalysed by 2-oxoisovalerate dehydrogenase E2 component (dihydrolipoyl transacylase): EJC50_14035.
Enzyme N6-(dihydrolipoyl)lysine => Enzyme N6-(lipoyl)lysine. Enzyme N6-(dihydrolipoyl)lysine + NAD+ <=> Enzyme N6-(lipoyl)lysine + NADH + H+ (R07618, EC 1.8.1.4). Catalysed by dihydrolipoyl dehydrogenase: lpdA (EJC50_14020), lpdA (EJC50_18145), lpdA (EJC50_21400).
Propanoate <=> Propanoyl phosphate. ATP + Propanoate <=> ADP + Propanoyl phosphate (R01353, EC 2.7.2.1). Catalysed by acetate kinase: EJC50_14700.
beta-Alanine <=> 3-Oxopropanoate. beta-Alanine + 2-Oxoglutarate <=> 3-Oxopropanoate + L-Glutamate (R00908, EC 2.6.1.19). Catalysed by 4-aminobutyrate aminotransferase: EJC50_18765.
Acetyl-CoA => Malonyl-CoA. ATP + Acetyl-CoA + HCO3- <=> ADP + Orthophosphate + Malonyl-CoA (R00742, EC 6.4.1.2). Catalysed by acetyl-CoA carboxylase, biotin carboxylase subunit: accC (EJC50_13920); acetyl-CoA carboxylase carboxyl transferase subunit alpha: EJC50_11620; acetyl-CoA carboxylase carboxyl transferase subunit beta: EJC50_11615; acetyl-CoA carboxylase biotin carboxyl carrier protein: accB (EJC50_13915).
(S)-Methylmalonate semialdehyde => Propanoyl-CoA. (S)-Methylmalonate semialdehyde + CoA + NAD+ <=> Propanoyl-CoA + CO2 + NADH + H+ (R00935, EC 1.2.1.27). Catalysed by malonate-semialdehyde dehydrogenase (acetylating) / methylmalonate-semialdehyde dehydrogenase: EJC50_26085.
Succinate <=> Succinyl-CoA. ATP + Succinate + CoA <=> ADP + Orthophosphate + Succinyl-CoA (R00405, EC 6.2.1.5). Catalysed by succinyl-CoA synthetase alpha subunit: sucD (EJC50_15085); succinyl-CoA synthetase beta subunit: EJC50_15080.
Glycerone phosphate => Methylglyoxal. Glycerone phosphate <=> Methylglyoxal + Orthophosphate (R01016, EC 4.2.3.3). Catalysed by methylglyoxal synthase: EJC50_14575.
(S)-Lactaldehyde <=> Methylglyoxal. (S)-Lactaldehyde + NADP+ <=> Methylglyoxal + NADPH + H+ (R02260, EC 1.1.1.283). Catalysed by methylglyoxal/glyoxal reductase: EJC50_04595.

## Modules complete in this genome
Methylcitrate cycle (M00982)
